Molybdopterin biosynthesis in Dicrurus megarhynchus

Class: Cofactor biosynthesis. Proteins placed by automatic annotation (unreviewed entries).

Member: molybdopterin molybdotransferase (EC 2.10.1.1); molybdopterin adenylyltransferase (EC 2.7.7.75). Genes: Gphn (DICMEG_R12667, A0A7K9ZRA1)
  adenylyl-molybdopterin + molybdate = Mo-molybdopterin + AMP + H(+) [RHEA:35047]
  molybdopterin + ATP + H(+) = adenylyl-molybdopterin + diphosphate [RHEA:31331]
Other members. Genes: Mocs1_0 (DICMEG_R02475, A0A7K9Z974), Mocs2_1 (DICMEG_R15988, A0A7K9ZIH8)
